MapMan bin: Coenzyme metabolism > chlorophyll metabolism > chlorophyll biosynthesis > protochlorophyllide oxidoreductase (POR) activities > light-independent POR complex > component CHL-B
Species: Physcomitrium patens
Database: MapMan bin assignment (MapMan store resource 542)
Identifier: 7.13.1.4.3.1
Parent bin: Coenzyme metabolism > chlorophyll metabolism > chlorophyll biosynthesis > protochlorophyllide oxidoreductase (POR) activities > light-independent POR complex

Genes assigned to this bin (1):
- q6yxn5|chlb_phypa
